Protein neddylation in Zingiber officinale

Class: Protein modification. Proteins placed by automatic annotation (unreviewed entries).

Other members. Genes: ZIOFF_018037 (A0A8J5H6E0), ZIOFF_021499 (A0A8J5HBV5), ZIOFF_045962 (A0A8J5KVR2), ZIOFF_041873 (A0A8J5L5M9), ZIOFF_009286 (A0A8J5LW11)
